alpha-Linolenic acid metabolism - Procambarus clarkii (red swamp crayfish)
KEGG pathway pcla00592
Organism: Procambarus clarkii (red swamp crayfish) (Eukaryotes > Animals > other Arthropods > Crustaceans)
The steps and any description are KEGG's general ones. This genome's genes are matched to them by orthology.
Class: Metabolism > Lipid metabolism

## Reactions
OPC8-CoA => trans-2-Enoyl-OPC8-CoA. OPC8-CoA + FAD <=> trans-2-Enoyl-OPC8-CoA + FADH2 (R07888, EC 1.3.3.6). Catalysed by acyl-CoA oxidase: 123757282, 123768430, 123769769.
OPC6-CoA => trans-2-Enoyl-OPC6-CoA. OPC6-CoA + FAD <=> trans-2-Enoyl-OPC6-CoA + FADH2 (R07892, EC 1.3.3.6). Catalysed by acyl-CoA oxidase: 123757282, 123768430, 123769769.
OPC4-CoA => trans-2-Enoyl-OPC4-CoA. OPC4-CoA + FAD <=> trans-2-Enoyl-OPC4-CoA + FADH2 (R07896, EC 1.3.3.6). Catalysed by acyl-CoA oxidase: 123757282, 123768430, 123769769.
Phosphatidylcholine => (9Z,12Z,15Z)-Octadecatrienoic acid. Phosphatidylcholine + H2O <=> 1-Acyl-sn-glycero-3-phosphocholine + (9Z,12Z,15Z)-Octadecatrienoic acid (R07859, EC 3.1.1.4). Catalysed by secretory phospholipase A2: 123756410, 123773690; calcium-independent phospholipase A2: iPLA2-VIA (123745532), 123756497, 138368640.
